Regulon: LOC103344515 targets
Species: Prunus mume
Database: PlantRegMap
Method: promoter motif matches that lie in conserved elements or pass the FunTFBS conservation filter

Targets with a functional binding site (FunTFBS) (36):
LOC107881358, LOC103343120, LOC103320456, LOC103327980, LOC103327372, LOC103336928, LOC103336283, LOC103321659, LOC103336511, LOC103338677, LOC103323388, LOC103323279, LOC103325307, LOC103329862, LOC103325506, LOC103333637, LOC103328676, LOC103328274, LOC103340772, LOC103322726, LOC103320015, LOC103339253, LOC103324363, LOC103338773, LOC103339848,
LOC103343094, LOC103328140, LOC103343116, LOC103333093, LOC103339534, LOC103328111, LOC103324106, LOC103322738, LOC103324742, LOC103319899, LOC103324364

Targets with a motif in a conserved element (302):
LOC103322848, LOC103334191, LOC103333911, LOC103344527, LOC103340157, LOC103322030, LOC103328991, LOC103328094, LOC103341880, LOC103326254, LOC103329103, LOC103338131, LOC103324380, LOC103337198, LOC103332569, LOC103336266, LOC103321317, LOC103332081, LOC103326707, LOC103342316, LOC103325135, LOC103328945, LOC103329335, LOC103322916, LOC103334432,
LOC103319784, LOC103339540, LOC103323674, LOC103335425, LOC103328310, LOC103319715, LOC103324339, LOC103324315, LOC103338684, LOC103330284, LOC103339808, LOC103330414, LOC103338037, LOC103337987, LOC103341141, LOC103330169, LOC103342807, LOC103339829, LOC103337224, LOC103336420, LOC103322793, LOC103320522, LOC103332839, LOC103328386, LOC103323169,
LOC103320994, LOC103334269, LOC103332586, LOC103332665, LOC103342655, LOC103329266, LOC103338279, LOC103342630, LOC103341384, LOC103321278, LOC103339451, LOC103325120, LOC103320559, LOC103328965, TRNAY-GUA, LOC103336920, LOC103319380, LOC103321322, LOC103324160, LOC103339720, TRNAW-CCA, LOC103332821, LOC103323764, LOC103333780, LOC103322014,
LOC103337262, LOC103337151, LOC103341520, LOC103333878, LOC103320353, LOC103341942, LOC103321397, LOC103338388, LOC103327924, LOC103319883, LOC103332424, LOC103327387, LOC103332249, LOC103333047, LOC103327955, LOC103340009, LOC103322846, LOC103342654, LOC103331690, LOC103343419, LOC103328798, LOC103338571, LOC103328581, LOC103324592, LOC103343932,
LOC103321556, LOC103328426, LOC103342783, LOC103325574, LOC103324639, LOC103334882, LOC103338338, LOC103319497, LOC103332679, LOC103340502, LOC103326788, LOC103333633, LOC103327196, LOC103334067, LOC107881741, LOC103336223, LOC103338305, LOC103319170, LOC103332315, LOC103318671, LOC103322161, LOC103326003, LOC103338598, LOC103343987, LOC103330854,
LOC103325646, LOC103325803, LOC103326494, LOC103332021, LOC103333542, LOC103322036, LOC103338725, LOC103332525, TRNAM-CAU, LOC103343064, LOC103321022, LOC103341215, LOC103325191, LOC103337613, LOC103325681, LOC103331974, LOC103342180, LOC103336315, LOC103331929, LOC103334357, LOC103330056, LOC103326841, LOC103336679, LOC103341482, LOC103342794,
LOC103323222, LOC103340104, LOC103332614, LOC103320486, LOC103334346, LOC103337282, LOC103340503, LOC103335585, LOC103319864, LOC103337678, LOC103323074, LOC103323186, LOC103320881, LOC103342915, LOC103322638, LOC103335174, LOC103322917, LOC103339544, LOC103335962, LOC103332539, LOC103325708, LOC103318953, LOC103327819, LOC103338112, LOC103333116,
LOC103324354, LOC103322077, LOC103319080, LOC103321277, LOC103337413, LOC103327542, LOC103320580, LOC103319576, LOC103335092, LOC103341264, LOC103339928, LOC103319689, LOC103325473, LOC103336712, LOC103324470, LOC103329755, LOC103341956, LOC103324132, LOC103335662, LOC103333263, TRNAS-GCU, LOC103333392, LOC103337261, LOC103338792, LOC103330111,
LOC107880429, LOC103327448, LOC103321023, LOC103340829, LOC103322515, LOC103327614, LOC103320883, LOC103327636, LOC103319858, LOC103333182, LOC103330484, LOC103329237, LOC103338567, LOC103339324, LOC103334863, LOC103318897, LOC103334886, LOC103331298, LOC103338303, LOC103319073, LOC103339106, LOC103325555, LOC103328700, LOC107881485, LOC103341368,
LOC103321557, LOC103344699, LOC103332390, LOC103338494, LOC103321724, LOC103332269, LOC103325873, LOC103330312, LOC103343301, LOC103327692, LOC103319820, LOC103338135, LOC103333486, LOC103334690, LOC103342365, LOC103333951, LOC103337295, LOC103341182, LOC103338420, LOC103334322, LOC103335214, LOC103337231, LOC103321096, LOC103333147, LOC103342186,
LOC103330862, LOC103322626, LOC103323443, LOC103321904, LOC103340389, LOC103320589, LOC103340735, LOC103331584, LOC103328522, LOC103339709, LOC103340747, LOC103344680, LOC103328358, LOC103328505, LOC103340501, LOC103321274, LOC103327934, LOC103343329, LOC103325804, LOC103332908, LOC103336305, LOC103331620, LOC103339314, LOC103334883, LOC103330241,
LOC103336869, LOC103337685, LOC103319327, LOC107880549, LOC103328508, LOC103339778, LOC103334426, LOC103326829, LOC103334106, LOC103332051, LOC103330120, LOC103327742, LOC103333367, LOC103340015, LOC103337851, LOC103321297, TRNAT-AGU, LOC103324167, LOC103318984, LOC103335854, LOC103326420, LOC103321178, LOC103344711, LOC103322045, LOC103319168,
LOC103321501, LOC103330356
